Inositol phosphate metabolism - Annamia dubia NIES-4383
KEGG pathway adq00562
Organism: Annamia dubia NIES-4383
Projected from a reference pathway through KEGG orthologs, so not all of it need apply to this organism.
Only part of this genome's gene assignments is listed here.
Class: Metabolism > Carbohydrate metabolism

Reactions
Glycerone phosphate => D-Glyceraldehyde 3-phosphate. D-Glyceraldehyde 3-phosphate <=> Glycerone phosphate (R01015, EC 5.3.1.1). Catalysed by triosephosphate isomerase (TIM): tpiA (Anndu_09180).
